Glycosylphosphatidylinositol (GPI)-anchor biosynthesis - Gossypium hirsutum (upland cotton)
KEGG pathway ghi00563
Organism: Gossypium hirsutum (upland cotton) (Eukaryotes > Plants > Eudicots > Mallow family)
The steps and any description are KEGG's general ones. This genome's genes are matched to them by orthology.
Class: Metabolism > Glycan biosynthesis and metabolism

GPI-anchor biosynthesis, core oligosaccharide (module M00065, partly present):
1) 1-Phosphatidyl-D-myo-inositol => (GlcNAc)1 (Ino-P)1. UDP-N-acetyl-D-glucosamine + 1-Phosphatidyl-D-myo-inositol <=> UDP + G00143 (R05916, EC 2.4.1.198). Catalysed by phosphatidylinositol N-acetylglucosaminyltransferase subunit A: 107927113, 107963897; phosphatidylinositol N-acetylglucosaminyltransferase subunit H: 107937815, 107939591; phosphatidylinositol N-acetylglucosaminyltransferase subunit Q: 107935210; phosphatidylinositol N-acetylglucosaminyltransferase subunit P: 107933559; dolichol phosphate-mannose biosynthesis regulatory protein: 107933589.
2) (GlcNAc)1 (Ino-P)1 => (GlcN)1 (Ino-P)1. G00143 + H2O <=> G00144 + Acetate (R05917, EC 3.5.1.89). Catalysed by N-acetylglucosaminylphosphatidylinositol deacetylase: 107959467, 107959595.
3) (GlcN)1 (Ino-P)1 => (GlcN)1 (Ino(acyl)-P)1. Reaction R05918. No gene is listed for this step.
4) (GlcN)1 (Ino(acyl)-P)1 => (GlcN)1 (Ino(acyl)-P)1 (Man)1. Dolichyl phosphate D-mannose + G00145 <=> Dolichyl phosphate + G00146 (R05919, EC 2.4.1.-). Catalysed by GPI mannosyltransferase 1 subunit M: 107936803, 121232115; GPI mannosyltransferase 1 subunit X: 107946762.
5) (GlcN)1 (Ino(acyl)-P)1 (Man)1 <=> (GlcN)1 (Ino(acyl)-P)1 (Man)2. G00146 + Dolichyl phosphate D-mannose <=> G13128 + Dolichyl phosphate (R12350, EC 2.4.1.-). Catalysed by GPI mannosyltransferase 2: 107925072, 107930443.
6) (GlcN)1 (Ino(acyl)-P)1 (Man)2 <=> (GlcN)1 (Ino(acyl)-P)1 (Man)2 (EtN)1 (P)1. Reaction R12351. No gene is listed for this step.
7) (GlcN)1 (Ino(acyl)-P)1 (Man)2 (EtN)1 (P)1 => (GlcN)1 (Ino(acyl)-P)1 (Man)3 (EtN)1 (P)1. Dolichyl phosphate D-mannose + G00148 <=> Dolichyl phosphate + G00149 (R05922, EC 2.4.1.-). Catalysed by GPI mannosyltransferase 3: 107901028, 107962185.
8) (GlcN)1 (Ino(acyl)-P)1 (Man)3 (EtN)1 (P)1 => (GlcN)1 (Ino(acyl)-P)1 (Man)3 (EtN)2 (P)2. Phosphatidylethanolamine + G00149 <=> 1,2-Diacyl-sn-glycerol + G13044 (R08107, EC 2.7.-.-). Catalysed by GPI ethanolamine phosphate transferase 2/3 subunit F: 107906399; GPI ethanolamine phosphate transferase 3 subunit O: 107918195.
9) (GlcN)1 (Ino(acyl)-P)1 (Man)3 (EtN)2 (P)2 => (GlcN)1 (Ino(acyl)-P)1 (Man)3 (EtN)3 (P)3. Phosphatidylethanolamine + G13044 <=> 1,2-Diacyl-sn-glycerol + G13152 (R12702, EC 2.7.-.-). Catalysed by GPI ethanolamine phosphate transferase 2/3 subunit F: 107906399.

GPI-anchor remodeling (module M00983, partly present):
1) C22970 => C22971. Reaction R13398. No gene is listed for this step.
2) C22971 => C22963. C22971 + H2O <=> C22963 + Ethanolamine phosphate (R13399, EC 3.1.-.-). Catalysed by ethanolamine phosphate phosphodiesterase: 107890468, 107937550.
3) C22963 => C22964. C22963 + H2O <=> C22964 + Unsaturated fatty acid (R13394, EC 3.1.1.-). Catalysed by post-GPI attachment to proteins factor 3: 107912933, 121224411.
4) C22964 => C22965. Reaction R13396. No gene is listed for this step.

Further reactions:
(GlcN)1 (Ino(acyl)-P)1 (Man)4 (EtN)1 (P)1 + Phosphatidylethanolamine => (GlcN)1 (Ino(acyl)-P)1 (Man)4 (EtN)2 (P)2. Phosphatidylethanolamine + G00140 <=> 1,2-Diacyl-sn-glycerol + G00141 (R05923, EC 2.7.-.-). Catalysed by GPI ethanolamine phosphate transferase 2/3 subunit F: 107906399; GPI ethanolamine phosphate transferase 3 subunit O: 107918195.
(GlcN)1 (Ino(acyl)-P)1 (Man)4 (EtN)2 (P)2 + Phosphatidylethanolamine => (GlcN)1 (Ino(acyl)-P)1 (Man)4 (EtN)3 (P)3. Phosphatidylethanolamine + G00141 <=> 1,2-Diacyl-sn-glycerol + G00151 (R05924, EC 2.7.-.-). Catalysed by GPI ethanolamine phosphate transferase 2/3 subunit F: 107906399.
C22966 => C22967. C22966 + H2O <=> C22967 + Unsaturated fatty acid (R13395, EC 3.1.1.-). Catalysed by post-GPI attachment to proteins factor 3: 107912933, 121224411.
Cerotoyl-CoA + C22967 => C22968. C22967 + Cerotoyl-CoA <=> C22968 + CoA (R13397). Catalysed by membrane-bound O-acyltransferase GUP1_2: 107935537, 107954468.

Other genes on the map:
107897912: glycosylphosphatidylinositol anchor attachment 1 protein [K05289]
121219558: GPI transamidase component PIG-S-like [K05291]
107954684: GPI transamidase component PIG-T [K05292]
107928962: phosphatidylinositol glycan anchor biosynthesis class U protein [K05293]
107934159: phosphatidylinositol glycan anchor biosynthesis class U protein isoform X1 [K05293]
